MapMan bin: Coenzyme metabolism > iron-sulfur cluster assembly machinery > plastidial SUF system
Species: Ceratophyllum demersum
Database: MapMan bin assignment (PLAZA 5.0)
Identifier: 7.11.1
Parent bin: Coenzyme metabolism > iron-sulfur cluster assembly machinery
Child terms with annotated genes: Coenzyme metabolism > iron-sulfur cluster assembly machinery > plastidial SUF system > assembly phase (9); Coenzyme metabolism > iron-sulfur cluster assembly machinery > plastidial SUF system > transfer phase (12)

Coenzyme metabolism > iron-sulfur cluster assembly machinery > plastidial SUF system > assembly phase (9):
- CDE04G0986
- CDE04G1995
- CDE06G1524
- CDE06G2681
- CDE07G0300
- CDE07G1672
- CDE09G1335
- CDE10G0484
- CDE10G0817

Coenzyme metabolism > iron-sulfur cluster assembly machinery > plastidial SUF system > transfer phase (12):
CDE02G0161, CDE04G1901, CDE04G2267, CDE05G0483, CDE06G1065, CDE06G2677, CDE07G0634, CDE08G1218, CDE08G1347, CDE11G0536, CDE12G0365, CDE12G0687
